L-isoleucine biosynthesis in Clostridium sartagoforme

Class: Amino-acid biosynthesis. Proteins placed by automatic annotation (unreviewed entries).

Sub-pathway: 2-oxobutanoate from L-threonine
Step 1 of 1: threonine ammonia-lyase (EC 4.3.1.19). Genes: E5347_05135 (A0A4S2DSJ1)
  L-threonine = 2-oxobutanoate + NH4(+) [RHEA:22108]

Sub-pathway: 2-oxobutanoate from pyruvate
Step 1 of 3: (R)-citramalate synthase (EC 2.3.3.21). Genes: E5347_10000 (A0A4S2DIR7)
  pyruvate + acetyl-CoA + H2O = (3R)-citramalate + CoA + H(+) [RHEA:19045]

Sub-pathway: L-isoleucine from 2-oxobutanoate
Step 1 of 4: acetolactate synthase (EC 2.2.1.6). Genes: ilvN (E5347_09995, A0A4S2DIR9), ilvB (E5347_10025, A0A4S2DM25)
  2 pyruvate + H(+) = (2S)-2-acetolactate + CO2 [RHEA:25249]
Step 2 of 4: ketol-acid reductoisomerase (NADP(+)) (EC 1.1.1.86); ketol-acid reductoisomerase [NAD(P)(+)] (EC 1.1.1.383). Genes: ilvC (E5347_10030, A0A4S2DJJ0)
  (2R)-2,3-dihydroxy-3-methylbutanoate + NADP(+) = (2S)-2-acetolactate + NADPH + H(+) [RHEA:22068]
  (2R,3R)-2,3-dihydroxy-3-methylpentanoate + NADP(+) = (S)-2-ethyl-2-hydroxy-3-oxobutanoate + NADPH + H(+) [RHEA:13493]
Step 3 of 4: dihydroxy-acid dehydratase (EC 4.2.1.9). Genes: ilvD (E5347_10020, A0A4S2DM05)
  (2R)-2,3-dihydroxy-3-methylbutanoate = 3-methyl-2-oxobutanoate + H2O [RHEA:24809]
  (2R,3R)-2,3-dihydroxy-3-methylpentanoate = (S)-3-methyl-2-oxopentanoate + H2O [RHEA:27694]
Step 4 of 4: branched-chain-amino-acid transaminase (EC 2.6.1.42). Genes: E5347_02465 (A0A4S2DMW0)
  L-leucine + 2-oxoglutarate = 4-methyl-2-oxopentanoate + L-glutamate [RHEA:18321]
  L-isoleucine + 2-oxoglutarate = (S)-3-methyl-2-oxopentanoate + L-glutamate [RHEA:24801]
  L-valine + 2-oxoglutarate = 3-methyl-2-oxobutanoate + L-glutamate [RHEA:24813]
